Thymidylate biosynthesis in Rathayibacter toxicus 70137

Genome GCF_000875675.1 (Actinomycetota); 4 of 7 orthologous groups present.

- Dcd, dCTP deaminase (COG0717; EC 3.5.4.13): TI83_RS01885 (WP_027692707.1, 194 aa)
  dCTP + H2O + H(+) = dUTP + NH4(+)
- Dut, dUTP pyrophosphatase (dUTPase) (COG0756; EC 3.6.1.23): TI83_RS06290 (WP_042734068.1, 161 aa)
  dUTP + H2O = dUMP + diphosphate + H(+)
- ThyX, Thymidylate synthase, FAD-dependent (COG1351; EC 2.1.1.148): TI83_RS04450 (WP_027692110.1, 237 aa)
  dUMP + (6R)-5,10-methylene-5,6,7,8-tetrahydrofolate + NADPH + H(+) = dTMP + (6S)-5,6,7,8-tetrahydrofolate + NADP(+)
- Tmk, Thymidylate kinase (COG0125; EC 2.7.4.9): TI83_RS09355 (WP_042734301.1, 215 aa)
  dTMP + ATP = dTDP + ADP
Not found in this genome: NrdD (COG1328), Dut2 (COG4508), ThyA (COG0207)
